Fatty acid activation in Bosea lupini LMG 26383 CCUG 61248 R 45681
Subsystem of EMBL GEMs Bosea lupini LMG 26383 CCUG 61248 R 45681, a genome-scale metabolic model of Bosea lupini LMG 26383 CCUG 61248 R 45681. It holds 3 reactions and 4 genes.
The model file names no subsystems; reactions are grouped by the subsystem or pathway that their identifiers have in BiGG, VMH, KEGG or MetaCyc, so a group may be only a fragment of its pathway.

1. Fatty acid  CoA ligase  hexadecanoate (FACOAL160), EC 6.2.1.3
   ATP + Coenzyme A + Hexadecanoate (n-C16:0) => AMP + Palmitoyl-CoA (n-C16:0CoA) + Diphosphate  (cytosol)
   Genes: WP_091831189.1 or WP_091832604.1 or WP_091836794.1 or WP_091841632.1

2. Fatty acid  CoA ligase  hexadecenoate (FACOAL161)
   ATP + Coenzyme A + Hexadecenoate (n-C16:1) => AMP + Hexadecenoyl-CoA (n-C16:1CoA) + Diphosphate  (cytosol)
   Genes: WP_091831189.1 or WP_091841632.1

3. Fatty acid  CoA ligase  octadecenoate (FACOAL181)
   ATP + Coenzyme A + Octadecenoate (n-C18:1) => AMP + Octadecenoyl-CoA (n-C18:1CoA) + Diphosphate  (cytosol)
   Genes: WP_091831189.1 or WP_091841632.1